Organism: Metarhizium brunneum. Proteins placed by automatic annotation (unreviewed entries).

Sub-pathway: L-homocysteine from S-adenosyl-L-homocysteine
Step 1 of 1: adenosylhomocysteinase (EC 3.13.2.1). Genes: SAH1 (G6M90_00g085730, A0A7D5V1L9)
  S-adenosyl-L-homocysteine + H2O = L-homocysteine + adenosine [RHEA:21708]

Pathway: L-homocysteine biosynthesis (amino-acid biosynthesis) in Metarhizium brunneum.
